Organism: Capsicum annuum
Source: MapMan bin assignment (PLAZA 5.0)

Component RPC82 (4):
CAN.G142.9 CAN.G527.1 CAN.G208.79 CAN.G432.4

Component RPC34 (3):
CAN.G2872.1 CAN.G1683.1 CAN.G812.32

Component RPC31 (1):
CAN.G855.24

MapMan bin: RNA biosynthesis > RNA polymerase III-dependent transcription > TFIIIe transcription factor complex
Identifier: 15.4.5
Parent bin: RNA biosynthesis > RNA polymerase III-dependent transcription
Child terms with annotated genes: RNA biosynthesis > RNA polymerase III-dependent transcription > TFIIIe transcription factor complex > component RPC82 (4); RNA biosynthesis > RNA polymerase III-dependent transcription > TFIIIe transcription factor complex > component RPC34 (3); RNA biosynthesis > RNA polymerase III-dependent transcription > TFIIIe transcription factor complex > component RPC31 (1)
